Pathway: Glyoxylate and dicarboxylate metabolism - Akkermansia muciniphila
KEGG pathway amu00630
Organism: Akkermansia muciniphila (Prokaryotes > Bacteria > Verrucomicrobiota > Akkermansia)
Genes are placed on KEGG's reference pathway by orthology. The organism may not use every step.
Class: Metabolism > Carbohydrate metabolism

## Glyoxylate cycle (module M00012, partly present)
1) Acetyl-CoA + Oxaloacetate <=> Citrate. Citrate + CoA <=> Acetyl-CoA + H2O + Oxaloacetate (R00351, EC 2.3.3.1, 2.3.3.5). Catalysed by citrate synthase: Amuc_1572.
2) Citrate <=> cis-Aconitate. Citrate <=> cis-Aconitate + H2O (R01325, EC 4.2.1.3). Catalysed by aconitate hydratase: Amuc_0904.
3) cis-Aconitate <=> Isocitrate. Isocitrate <=> cis-Aconitate + H2O (R01900, EC 4.2.1.3). Catalysed by aconitate hydratase: Amuc_0904.
4) Isocitrate => Glyoxylate. Reaction R00479. No gene is listed for this step.
5) Acetyl-CoA + Glyoxylate => (S)-Malate. Reaction R00472 or R00473 then R10612. No gene is listed for this step.
6) (S)-Malate <=> Oxaloacetate. (S)-Malate + NAD+ <=> Oxaloacetate + NADH + H+ (R00342, EC 1.1.1.37). Catalysed by malate dehydrogenase: Amuc_1436.

## Propanoyl-CoA metabolism, propanoyl-CoA => succinyl-CoA (module M00741, partly present)
1) Propanoyl-CoA => (S)-Methylmalonyl-CoA. Reaction R01859. No gene is listed for this step.
2) (S)-Methylmalonyl-CoA => (R)-Methylmalonyl-CoA. (R)-Methylmalonyl-CoA <=> (S)-Methylmalonyl-CoA (R02765, EC 5.1.99.1). Catalysed by methylmalonyl-CoA/ethylmalonyl-CoA epimerase: Amuc_0200.
3) (R)-Methylmalonyl-CoA <=> Succinyl-CoA (R00833, EC 5.4.99.2). Catalysed by methylmalonyl-CoA mutase: Amuc_1983, Amuc_1984.

## Further reactions
(2S)-Ethylmalonyl-CoA <=> (2R)-Ethylmalonyl-CoA (R09979, EC 5.1.99.1). Catalysed by methylmalonyl-CoA/ethylmalonyl-CoA epimerase: Amuc_0200.
2-Phosphoglycolate => Glycolate. 2-Phosphoglycolate + H2O <=> Glycolate + Orthophosphate (R01334, EC 3.1.3.18). Catalysed by phosphoglycolate phosphatase: Amuc_0179, Amuc_0740, Amuc_1462.
Glycolate + Oxygen <=> Glyoxylate + Hydrogen peroxide (R00475, EC 1.1.3.15). Catalysed by glycolate dehydrogenase FAD-linked subunit: Amuc_1466.
Hydrogen peroxide => Oxygen. 2 Hydrogen peroxide <=> Oxygen + 2 H2O (R00009, EC 1.11.1.6). Catalysed by catalase: Amuc_2070.
Glycine => L-Serine. 5,10-Methylenetetrahydrofolate + Glycine + H2O <=> Tetrahydrofolate + L-Serine (R00945, EC 2.1.2.1). Catalysed by glycine hydroxymethyltransferase: Amuc_1630.
Hydroxypyruvate => D-Glycerate. D-Glycerate + NADP+ <=> Hydroxypyruvate + NADPH + H+ (R01392, EC 1.1.1.79). Catalysed by glyoxylate/succinic semialdehyde reductase: Amuc_1944.
Glycine => Ammonia. Glycine + Tetrahydrofolate + NAD+ <=> 5,10-Methylenetetrahydrofolate + Ammonia + CO2 + NADH + H+ (R01221, EC 1.4.1.27). Catalysed by glycine cleavage system P protein (glycine dehydrogenase): Amuc_0448; dihydrolipoyl dehydrogenase: Amuc_1689; glycine cleavage system T protein (aminomethyltransferase): Amuc_0446; glycine cleavage system H protein: Amuc_0447.
Glycolate <=> Glyoxylate. Glycolate + NADP+ <=> Glyoxylate + NADPH + H+ (R00465, EC 1.1.1.79). Catalysed by glyoxylate/succinic semialdehyde reductase: Amuc_1944.
Glycolate => Glyoxylate. Glycolate + Acceptor <=> Glyoxylate + Reduced acceptor (R00476, EC 1.1.99.14). Catalysed by glycolate dehydrogenase FAD-linked subunit: Amuc_1466.
L-Glutamate => L-Glutamine. ATP + L-Glutamate + Ammonia <=> ADP + Orthophosphate + L-Glutamine (R00253, EC 6.3.1.2). Catalysed by glutamine synthetase: Amuc_1252, Amuc_1258.

## Modules complete in this genome
Glycine cleavage system (M00621)
